Protein biosynthesis > ribosome biogenesis > large ribosomal subunit (LSU) > LSU processome > pre-60S ribosomal subunit nuclear export > ATP-dependent export factor (MDN1)
Setaria italica, MapMan bin assignment (PLAZA 5.0)

Identifier: 17.1.2.2.2.4
Parent bin: Protein biosynthesis > ribosome biogenesis > large ribosomal subunit (LSU) > LSU processome > pre-60S ribosomal subunit nuclear export

Genes assigned to this bin (1):
- Seita.9G233700
